Glycerophospholipid metabolism - Streptomyces aurantiacus
KEGG pathway sgm00564
Organism: Streptomyces aurantiacus (Prokaryotes > Bacteria > Actinomycetota > Streptomyces)
Derived from the reference map by orthology, which does not show that the pathway is active here.
Class: Metabolism > Lipid metabolism

Phosphatidylethanolamine (PE) biosynthesis, PA => PS => PE (module M00093, complete in this genome):
1. Phosphatidate => CDP-diacylglycerol. CTP + Phosphatidate <=> Diphosphate + CDP-diacylglycerol (R01799, EC 2.7.7.41). Catalysed by phosphatidate cytidylyltransferase: GCM10017557_22480.
2. CDP-diacylglycerol => Phosphatidylserine. CDP-diacylglycerol + L-Serine <=> CMP + Phosphatidylserine (R01800, EC 2.7.8.8). Catalysed by CDP-diacylglycerol---serine O-phosphatidyltransferase: GCM10017557_14340.
3. Phosphatidylserine => Phosphatidylethanolamine. Phosphatidylserine <=> Phosphatidylethanolamine + CO2 (R02055, EC 4.1.1.65). Catalysed by phosphatidylserine decarboxylase: psd (GCM10017557_14330).

Further reactions:
* Phosphatidylcholine => Choline phosphate + 1,2-Diacyl-sn-glycerol. Phosphatidylcholine + H2O <=> 1,2-Diacyl-sn-glycerol + Choline phosphate (R01312, EC 3.1.4.3). Catalysed by phospholipase C: plcC (GCM10017557_12150).
* sn-Glycero-3-phosphocholine => sn-Glycerol 3-phosphate + Choline. sn-Glycero-3-phosphocholine + H2O <=> Choline + sn-Glycerol 3-phosphate (R01030, EC 3.1.4.46). Catalysed by glycerophosphoryl diester phosphodiesterase: GCM10017557_22190, GCM10017557_40990, glpQ (GCM10017557_59330), GCM10017557_62760, GCM10017557_67580, GCM10017557_69010, GCM10017557_74760.
* sn-Glycerol 3-phosphate <=> Glycerone phosphate. sn-Glycerol 3-phosphate + NAD+ <=> Glycerone phosphate + NADH + H+ (R00842, EC 1.1.1.94). Catalysed by glycerol-3-phosphate dehydrogenase (NAD(P)+): gpsA (GCM10017557_23080).
* 1-Acyl-sn-glycerol 3-phosphate => Phosphatidate. Phosphatidate + CoA <=> 1-Acyl-sn-glycerol 3-phosphate + Acyl-CoA (R02241, EC 2.3.1.51). Catalysed by 1-acyl-sn-glycerol-3-phosphate acyltransferase: GCM10017557_60760, GCM10017557_65030, GCM10017557_67560, GCM10017557_71880.
* Glycerone phosphate => sn-Glycerol 1-phosphate. sn-Glycerol 1-phosphate + NAD+ <=> Glycerone phosphate + NADH + H+ (R05679, EC 1.1.1.261). Catalysed by glycerol-1-phosphate dehydrogenase [NAD(P)+]: GCM10017557_11490.
* Glycerone phosphate => sn-Glycerol 1-phosphate. sn-Glycerol 1-phosphate + NADP+ <=> Glycerone phosphate + NADPH + H+ (R05680, EC 1.1.1.261). Catalysed by glycerol-1-phosphate dehydrogenase [NAD(P)+]: GCM10017557_11490.
* sn-Glycerol 3-phosphate <=> Glycerone phosphate. sn-Glycerol 3-phosphate + NADP+ <=> Glycerone phosphate + NADPH + H+ (R00844, EC 1.1.1.94). Catalysed by glycerol-3-phosphate dehydrogenase (NAD(P)+): gpsA.
* sn-Glycerol 3-phosphate <=> Glycerone phosphate. sn-Glycerol 3-phosphate + FAD <=> Glycerone phosphate + FADH2 (R00848, EC 1.1.5.3). Catalysed by glycerol-3-phosphate dehydrogenase: GCM10017557_31510, GCM10017557_66610.
* Phosphatidylethanolamine => Ethanolamine phosphate + 1,2-Diacyl-sn-glycerol. Phosphatidylethanolamine + H2O <=> 1,2-Diacyl-sn-glycerol + Ethanolamine phosphate (R02052, EC 3.1.4.3). Catalysed by phospholipase C: plcC.
* sn-Glycero-3-phosphoethanolamine => Ethanolamine + sn-Glycerol 3-phosphate. sn-Glycero-3-phosphoethanolamine + H2O <=> Ethanolamine + sn-Glycerol 3-phosphate (R01470, EC 3.1.4.46). Catalysed by glycerophosphoryl diester phosphodiesterase: GCM10017557_22190, GCM10017557_40990, glpQ, GCM10017557_62760, GCM10017557_67580, GCM10017557_69010, GCM10017557_74760.
* CDP-diacylglycerol => Phosphatidylglycerophosphate. CDP-diacylglycerol + sn-Glycerol 3-phosphate <=> CMP + Phosphatidylglycerophosphate (R01801, EC 2.7.8.5). Catalysed by CDP-diacylglycerol---glycerol-3-phosphate 3-phosphatidyltransferase: GCM10017557_21530.
* Phosphatidylglycerol => 1,2-Diacyl-sn-glycerol + 1,2-Diacyl-sn-glycerol. Phosphatidylglycerol + H2O <=> 1,2-Diacyl-sn-glycerol + sn-Glycerol 3-phosphate (R02027, EC 3.1.4.3). Catalysed by phospholipase C: plcC.
* CDP-diacylglycerol + Phosphatidylglycerol => Cardiolipin. Phosphatidylglycerol + CDP-diacylglycerol <=> Cardiolipin + CMP (R02030, EC 2.7.8.41). Catalysed by cardiolipin synthase (CMP-forming): GCM10017557_69430.

Compounds on the reference map, across all species:
Acyl-CoA; L-Serine; Acetaldehyde; sn-Glycerol 3-phosphate; Glycerone phosphate; Choline; Phosphatidylcholine; Ethanolamine; CDP-diacylglycerol; CDP-choline; Phosphatidylglycerol; Ethanolamine phosphate; Phosphatidylethanolamine; Phosphatidate; CDP-glycerol; CDP-ethanolamine; Choline phosphate; sn-Glycerol 1-phosphate; 1,2-Diacyl-sn-glycerol; sn-Glycero-3-phosphocholine; 1-Acyl-sn-glycerol 3-phosphate; 1-Phosphatidyl-D-myo-inositol; N-Methylethanolamine phosphate; sn-Glycero-3-phosphoethanolamine; Phosphatidyl-N-methylethanolamine; Acetylcholine; Phosphatidylserine; Acylglycerone phosphate; 1-Acylglycerophosphoinositol; L-Serine-phosphoethanolamine; Phosphatidylglycerophosphate; 2-Acyl-sn-glycerol 3-phosphate; 1-Acyl-sn-glycero-3-phosphocholine; 2-Acyl-sn-glycero-3-phosphocholine; Phosphatidyl-N-dimethylethanolamine; 1-Acyl-sn-glycero-3-phosphoethanolamine; 3-(O-Geranylgeranyl)-sn-glycerol 1-phosphate; 2,3-Bis-(O-geranylgeranyl)-sn-glycerol 1-phosphate; 2-Acyl-sn-glycero-3-phosphoethanolamine; 2-Acyl-sn-glycero-3-phosphoserine; Aminoacyl-phosphatidylglycerol; Cardiolipin; Triethanolamine; Diethanolamine; Phosphodimethylethanolamine; CDP-2,3-bis-(O-geranylgeranyl)-sn-glycerol; 1-Acyl-sn-glycero-3-phosphoserine; 1-Acyl-sn-glycero-3-phosphoglycerol; Monolysocardiolipin; Diacylglycerylhomoserine; Diacylglyceryl-N,N,N-trimethylhomoserine; 2,3-Bis-(O-geranylgeranyl)-sn-glycero-1-phospho-L-serine; 2,3-Bis-(O-phytanyl)-sn-glycerol 1-phosphate; Heptaprenylglyceryl phosphate; Heptaprenylglycerol; Diacetylheptaprenylglycerol

Modules complete in this genome:
* Phosphatidylethanolamine (PE) biosynthesis, PA => PS => PE (M00093)

Related pathways:
* Glycolysis / Gluconeogenesis; Glycine, serine and threonine metabolism; Glycerolipid metabolism; Inositol phosphate metabolism; Pyruvate metabolism
